Polypeptide chain elongation in Limimaricola hongkongensis DSM 17492

Class: Protein biosynthesis. Proteins placed by automatic annotation (unreviewed entries).

Other members. Genes: efp (Lokhon_02840, A0A017H9L2)
